One subsystem of 72557.38 (emmamglass/ProbioticsAndWomensHealth), a genome-scale metabolic model of Achromobacter ruhlandii: 9 reactions and 11 genes.
The model file names no subsystems; reactions are grouped by the subsystem or pathway that their identifiers have in BiGG, VMH, KEGG or MetaCyc, so a group may be only a fragment of its pathway.
Identifiers like axn:AX27061_4188 are KEGG genes, often of other species, which seem to stand in for this genome's matching genes.

- UDPglucuronate + H+ → UDP-xylose + CO2 in the cytosol. Udp-Glucuronate Decarboxylase (EC 4.1.1.35), encoded by axn:AX27061_4188.
- D-Glucoside + H2O ⇌ D-Glucose + ROH in the cytosol. D-Glucoside glucohydrolase (EC 3.2.1.21), encoded by now:GBF35_11770 or noa:BKM31_32915 or mfol:DXT68_14260.
- CELB + H2O ⇌ 2 beta-D-Glucose in the cytosol. Cellobiose Glucohydrolase (EC 3.2.1.21), encoded by now:GBF35_11770 or noa:BKM31_32915 or mfol:DXT68_14260.
- Amylose + Glucose-1-phosphate ⇌ Starch + Phosphate in the cytosol. 1,4-alpha-D-Glucan:orthophosphate alpha-D-glucosyltransferase (EC 2.4.1.1), encoded by pfu:PF1108 or adt:APT56_13660.
- Maltose ⇌ TRHL in the cytosol. Maltose alpha-D-glucosylmutase (EC 5.4.99.16), encoded by adt:APT56_13680.
- H2O + Maltose ⇌ 2 ALPHA-D-GLUCOSE in the cytosol. maltose glucohydrolase (EC 3.2.1.20), encoded by lpil:LIP_2533 or dco:SAMEA4475696_1400.
- H2O + Sucrose ⇌ ALPHA-D-GLUCOSE + FRUCTOSE in the cytosol. R06088 (EC 3.2.1.20, 3.2.1.26, 3.2.1.48), encoded by lpil:LIP_2533 or dco:SAMEA4475696_1400.
- FRUCTOSE + ATP ⇌ ADP + H+ + 6-O-phosphonato-beta-D-fructofuranose in the cytosol. Hexokinase (EC 2.7.1.1, 2.7.1.4), encoded by micg:GJV80_01630.
- UDPglucuronate ⇌ UDPgalacturonate in the cytosol. UDP glucuronic epimerase (EC 5.1.3.6), encoded by deo:CAY53_10930.

Genes: axn:AX27061_4188, now:GBF35_11770, noa:BKM31_32915, mfol:DXT68_14260, pfu:PF1108, adt:APT56_13660, adt:APT56_13680, micg:GJV80_01630, lpil:LIP_2533, dco:SAMEA4475696_1400, deo:CAY53_10930

Subsystem: Starch and sucrose metabolism